Chloroalkane and chloroalkene degradation - Candidatus Nucleicultrix amoebiphila
KEGG pathway naf00625
Organism: Candidatus Nucleicultrix amoebiphila (Prokaryotes > Bacteria > Alphaproteobacteria > Nucleicultrix)
Derived from the reference map by orthology, which does not show that the pathway is active here.
Class: Metabolism > Xenobiotics biodegradation and metabolism

[Reactions]
- Chloroacetaldehyde => Chloroacetic acid. Chloroacetaldehyde + NAD+ + H2O <=> Chloroacetic acid + NADH + H+ (R05286, EC 1.2.1.3). Catalysed by aldehyde dehydrogenase (NAD+): GQ61_00290.
- trans-3-Chloroallyl aldehyde => trans-3-Chloroacrylic acid. trans-3-Chloroallyl aldehyde + H2O <=> trans-3-Chloroacrylic acid + 2 H+ (R05237, EC 1.2.1.3). Catalysed by aldehyde dehydrogenase (NAD+): GQ61_00290.
- cis-3-Chloroallyl aldehyde => cis-3-Chloroacrylic acid. cis-3-Chloroallyl aldehyde + H2O <=> cis-3-Chloroacrylic acid + 2 H+ (R05238, EC 1.2.1.3). Catalysed by aldehyde dehydrogenase (NAD+): GQ61_00290.
